Organism: Camptotheca acuminata
Source: CacuminataCyc enzyme list, placed on PMN pathways by enzyme name (computationally predicted pathway/genome database)

Reaction steps:
1. starch + n ATP + n H2O => a 6-phosphogluco-amylopectin + n AMP + n phosphate (EC 2.7.9.4)
   no enzyme is linked to this step in the database
2. a 6-phosphogluco-amylopectin + n ATP + n H2O => a 6-phosphogluco-3-phosphogluco-amylopectin + n AMP + n phosphate (EC 2.7.9.5)
   enzyme: 6-phosphoglucan starch, water dikinase, encoded by CACGENE25352, CACGENE25353
3. a 6-phosphogluco-3-phosphogluco-amylopectin + n H2O => an exposed unphosphorylated, unbranched malto-oligosaccharide tail on amylopectin + n phosphate (EC 3.1.3)
   enzyme: 6-phosophogluco-3-phosphogluco-starch phosphatase, encoded by CACGENE27019
4. a 6-phosphogluco-amylopectin + n H2O => an exposed unphosphorylated, unbranched malto-oligosaccharide tail on amylopectin + n phosphate (EC 3.1.3)
   enzyme: 6-phosophogluco-starch phosphatase, encoded by CACGENE27019
   follows step 1
5. an exposed unphosphorylated, unbranched malto-oligosaccharide tail on amylopectin + n H2O => maltose + an exposed unphosphorylated, (α-1,6)-branched malto-oligosaccharide tail on amylopectin (EC 3.2.1.2)
   no enzyme is linked to this step in the database
   follows step 3
6. an exposed unphosphorylated, (α-1,6)-branched malto-oligosaccharide tail on amylopectin + n H2O => amylopectin + n linear malto-oligosaccharide (EC 3.2.1.68)
   no enzyme is linked to this step in the database
   follows step 7
7. a linear malto-oligosaccharide + H2O => a linear malto-oligosaccharide + maltose (EC 3.2.1.2)
   no enzyme is linked to this step in the database
8. a glucan + maltotriose <=> a glucan + D-glucopyranose (EC 2.4.1.25)
   no enzyme is linked to this step in the database
9. an exposed unphosphorylated, unbranched malto-oligosaccharide tail on amylopectin + n H2O => amylopectin + maltose (EC 3.2.1.2)
   no enzyme is linked to this step in the database
   follows step 3, 4

Genes (3): CACGENE25352, CACGENE25353, CACGENE27019

The pathway described above is: starch degradation II

Identifier: PWY-6724
Synonyms: starch mobilization in chloroplast stroma; transitory starch degradation in chloroplast stroma; starch degradation in chloroplast stroma
Pathway class: Starch Degradation
Linked pathways: starch -> starch biosynthesis; D-GLUCOSE -> to cytosol -> sucrose biosynthesis I (from photosynthesis)
Evidence in the reference record: computational, experimental
References: PMID 12508068, 10907795, 15286293, 20443193, 11468361, 9750347, 9761796, 11359613, 12508060, 10652124, 20192737, 17631522, 20018599, 19141707

Summary (from the reference record of this pathway):
General Background Plants accumulate and mobilize starch in both photosynthetic tissue (leaves) and non-photosynthetic storage tissues (such as tuber and seed endosperm). In leaves, starch is synthesized during the light period and is degraded during the dark period. In storage tissues, starch is degraded during tuber sprouting and seed germinating. Except for seed endosperm where starch degradation occurs in an acellular tissue, starch degradation generally occurs in the plastids (chloroplast of leaves and amyloplast of tubers) where starch accumulates. Isoforms of the starch degradation enzymes are also found and in many cases abundant in extra-plastidic subcellular locations in leaves and tubers. Their physiological functions are not well understood [PMID 20192737]. About This Pathway In leaves, starch biosynthesis leads to the formation of granules in the chloroplast stroma during the light period and the granules are degraded during the dark period. The starch granules have very complex structures. Starch is composed of two different polyglucan chains, amylopectins and α-amyloses. The amylopectin chains form double helices that are tightly packed in layers of crystalline lamellae. Starch degradation must proceed from the outside of these granules and requires the disruption of the tight association between amylopectin chains [PMID 20192737]. Recent work has helped to reveal multiple enzymes that are involved in making the exterior polyglucan chains on the starch polymers more accessible to hydrolytic degradation. Notably, in Arabidopsis two enzymes, glucan, water dikinase (GWD) [PMID 16914145, 17666166] and phosphoglucan, water dikinase (PWD) [PMID 15686522, 15618411] sequentially catalyze the addition of phosphate to the C6 and then the C3 residues of glucosyl residues in the amylopectin chains to move them from an insoluble to a soluble state [PMID 19325165, 20192737]. The SEX4 glucan phosphatase can help to make these soluble chains better substrates for the hydrolytic activity of β-amylases by removing the phosphates residues [PMID 20192737]. β-amylases such as BAM3 remove maltose units from the α-1,4-linked unbranched chains of the amylopectin. Maltose is then transported out of the chloroplast for inclusion in various cytosolic sugar metabolism pathways. As BAM3 and other chloroplastic β-amylases release maltose from the exposed chains, they eventually encounter branch points introduced by α-1,6-linked glucosyl residues. Glucoses linked in this manner are not substrates for β-amylases so these enzymes cannot act on the exposed chains again until a debranching enzyme, such as isoamylase 3 (ISA3) removes the α-1,6 linkages. Chloroplastic β-amylases can then continue to release maltose units for export. Malto-oligosaccharide chains containing fewer than four glucosyl residues can be acted on by DPE1 or other chloroplastic disproportionating enzymes to release glucose. This glucose is also be transported to the cytosol for use in sugar metabolism [PMID 20192737]. Though it is not depicted in this pathway, Chloroplastic β-amylases enzymes also likey act on any α-1,4-linked-malto-oligosaccharide chains that are free in the stroma that contain at least four glucose residues [PMID 20192737]. In some species, including Chlamydomonas reinhardtii [PMID 17018036]and Oryza sativa (rice) [PMID 18621947], the malto-oligosaccharides may also be broken down to α-D-glucose 1-phosphate by malto-oligosaccharide phosphorylase enzymes (see reaction). Although a chloroplastic enzyme with this activity can be found in Arabidopsis (PHS1), there is no evidence that it actually participates in starch degradation in that species [PMID 15173560]. In general, the potential in planta role of these enzymes in starch degradation remains a matter of on-going debate and investigation [PMID 20192737].
